# SEMA4A
Organism: Homo sapiens

Predicted complexes listed under this subunit:
- TMEM192, SEMA4A [hu.MAP3]
- CNTNAP1, SEMA4A [hu.MAP3]
- KLK8, SLC25A29, SEMA4A [hu.MAP3]